EMBL GEMs Propionicicella superfundia DSM 22317: Histidine metabolism
Organism: Propionicicella superfundia DSM 22317
15 reactions and 19 genes.
The model file names no subsystems; reactions are grouped by the subsystem or pathway that their identifiers have in BiGG, VMH, KEGG or MetaCyc, so a group may be only a fragment of its pathway.

1. Allantoate amidinohydrolase  reversible (ALLTAHr), EC 3.5.3.4
   Allantoate + H2O ⇌ (-)-Ureidoglycolate + Urea  (cytosol)

2. Phosphoribosylpyrophosphate synthetase (PRPPS), EC 2.7.6.1
   ATP + Alpha-D-Ribose 5-phosphate ⇌ AMP + H+ + 5-Phospho-alpha-D-ribose 1-diphosphate  (cytosol)
   Genes: WP_028707976.1 or WP_028709636.1

3. ATP phosphoribosyltransferase (ATPPRT), EC 2.4.2.17
   ATP + 5-Phospho-alpha-D-ribose 1-diphosphate → Diphosphate + 1-(5-Phosphoribosyl)-ATP  (cytosol)
   Genes: WP_028709311.1

4. Phosphoribosyl-ATP pyrophosphatase (PRATPP), EC 3.6.1.31
   H2O + 1-(5-Phosphoribosyl)-ATP → H+ + Diphosphate + 1-(5-Phosphoribosyl)-AMP  (cytosol)
   Genes: WP_028709312.1

5. Phosphoribosyl-AMP cyclohydrolase (PRAMPC), EC 3.5.4.19
   H2O + 1-(5-Phosphoribosyl)-AMP → 1-(5-Phosphoribosyl)-5-[(5-phosphoribosylamino)methylideneamino]imidazole-4-carboxamide  (cytosol)
   Genes: WP_028708572.1

6. 1-(5-phosphoribosyl)-5-[(5-phosphoribosylamino)methylideneamino)imidazole-4-carboxamide isomerase (PRMICI), EC 5.3.1.16
   1-(5-Phosphoribosyl)-5-[(5-phosphoribosylamino)methylideneamino]imidazole-4-carboxamide ⇌ 5-[(5-phospho-1-deoxyribulos-1-ylamino)methylideneamino]-1-(5-phosphoribosyl)imidazole-4-carboxamide  (cytosol)
   Genes: WP_028708555.1

7. Imidazole-glycerol-3-phosphate synthase (IG3PS), EC 4.1.3.-
   L-Glutamine + 5-[(5-phospho-1-deoxyribulos-1-ylamino)methylideneamino]-1-(5-phosphoribosyl)imidazole-4-carboxamide → 5-Amino-1-(5-Phospho-D-ribosyl)imidazole-4-carboxamide + D-erythro-1-(Imidazol-4-yl)glycerol 3-phosphate + L-Glutamate + H+  (cytosol)
   Genes: WP_028709341.1

8. Imidazoleglycerol-phosphate dehydratase (IGPDH), EC 4.2.1.19
   D-erythro-1-(Imidazol-4-yl)glycerol 3-phosphate → H2O + 3-(Imidazol-4-yl)-2-oxopropyl phosphate  (cytosol)
   Genes: WP_036921662.1

9. Histidinol-phosphate transaminase (HSTPT), EC 2.6.1.9
   L-Glutamate + 3-(Imidazol-4-yl)-2-oxopropyl phosphate → 2-Oxoglutarate + L-Histidinol phosphate  (cytosol)
   Genes: WP_028708558.1 or WP_028709622.1

10. Histidinol-phosphatase (HISTP), EC 3.1.3.15
   H2O + L-Histidinol phosphate → L-Histidinol + Phosphate  (cytosol)
   Genes: WP_051208528.1

11. Histidinol dehydrogenase (HISTD), EC 1.1.1.23
   H2O + L-Histidinol + 2 NAD+ → 3 H+ + L-Histidine + 2 NADH  (cytosol)
   Genes: WP_028708559.1

12. Histidase r (HISDr), EC 4.3.1.3
   L-Histidine → Ammonium + Urocanate  (cytosol)
   Genes: WP_028709001.1 or WP_036923216.1

13. Urocanase (URCN), EC 4.2.1.49
   H2O + Urocanate → 4-Imidazolone-5-propanoate  (cytosol)
   Genes: WP_028708179.1 or WP_028709002.1

14. Imidazolonepropionase (IZPN), EC 3.5.2.7
   H2O + 4-Imidazolone-5-propanoate → H+ + N-Formimidoyl-L-glutamate  (cytosol)
   Genes: WP_028709005.1 or WP_051208497.1

15. Formimidoylglutamase (FGLU), EC 3.5.3.8
   H+ + H2O + N-Formimidoyl-L-glutamate → L-Glutamate + Formamide  (cytosol)
   Genes: WP_028708180.1

Genes: WP_028709311.1, WP_028708180.1, WP_028709001.1, WP_036923216.1, WP_028708559.1, WP_051208528.1, WP_028708558.1, WP_028709622.1, WP_028709341.1, WP_036921662.1, WP_028709005.1, WP_051208497.1, WP_028708572.1, WP_028709312.1, WP_028708555.1, WP_028707976.1, WP_028709636.1, WP_028708179.1, WP_028709002.1